Organism: endosymbiont of Rhynchophorus ferrugineus, genome GCF_004296495.1 (Gammaproteobacteria); 17 of 21 orthologous groups of one pathway present.

- RpsA, Ribosomal protein S1 (COG0539): NARRFE1_RS00030 (WP_148708320.1, 530 aa)
- RpsB, Ribosomal protein S2 (COG0052): NARRFE1_RS00595 (WP_148708413.1, 227 aa)
- RpsC, Ribosomal protein S3 (COG0092): NARRFE1_RS00815 (WP_148708445.1, 209 aa)
- RpsD, Ribosomal protein S4 or related protein (COG0522): NARRFE1_RS00900 (WP_148708461.1, 200 aa)
- RpsE, Ribosomal protein S5 (COG0098): NARRFE1_RS00870 (WP_148708455.1, 158 aa)
- RpsG, Ribosomal protein S7 (COG0049): NARRFE1_RS00770 (WP_148708437.1, 160 aa)
- RpsH, Ribosomal protein S8 (COG0096): NARRFE1_RS00855 (WP_148708452.1, 132 aa)
- RpsI, Ribosomal protein S9 (COG0103): NARRFE1_RS00530 (WP_148708400.1, 129 aa)
- RpsJ, Ribosomal protein S10 (COG0051): NARRFE1_RS00780 (WP_148708439.1, 105 aa)
- RpsK, Ribosomal protein S11 (COG0100): NARRFE1_RS00895 (WP_148708460.1, 129 aa)
- RpsL, Ribosomal protein S12 (COG0048): NARRFE1_RS00765 (WP_148708436.1, 123 aa)
- RpsM, Ribosomal protein S13 (COG0099): NARRFE1_RS00890 (WP_148708459.1, 116 aa)
- RpsN, Ribosomal protein S14 (COG0199): NARRFE1_RS00850 (WP_148708451.1, 101 aa)
- RpsP, Ribosomal protein S16 (COG0228): NARRFE1_RS01020 (WP_148708484.1, 80 aa)
- RpsR, Ribosomal protein S18 (COG0238): NARRFE1_RS01175 (WP_269771059.1, 80 aa)
- RpsS, Ribosomal protein S19 (COG0185): NARRFE1_RS00805 (WP_148708444.1, 94 aa)
- RpsU, Ribosomal protein S21 (COG0828): NARRFE1_RS00350 (WP_148708371.1, 56 aa)
Not found in this genome: RpsF (COG0360), RpsO (COG0184), RpsQ (COG0186), RpsT (COG0268)

Pathway or system: Ribosome 30S subunit.
